Generation of precursor metabolites and energy

Organism: Lathyrus sativus
Source: Plant Reactome R-LST-2961031; GO: generation of precursor metabolites and energy (GO:0006091)

Inferred computationally, by protein orthology, from the curated rice pathway; names of forms and residue numbers follow that pathway's proteins.

Parent pathway: Metabolism and regulation
Child pathways:
- Mitochondrial pyruvate metabolism
- TCA cycle (plant)

Genes (sub-pathways included) (23): gene-LATHSAT_LOCUS10144, gene-LATHSAT_LOCUS11156, gene-LATHSAT_LOCUS13756, gene-LATHSAT_LOCUS14511, gene-LATHSAT_LOCUS15028, gene-LATHSAT_LOCUS15462, gene-LATHSAT_LOCUS15475, gene-LATHSAT_LOCUS15476, gene-LATHSAT_LOCUS15786, gene-LATHSAT_LOCUS17212, gene-LATHSAT_LOCUS1909, gene-LATHSAT_LOCUS2032, gene-LATHSAT_LOCUS21236, gene-LATHSAT_LOCUS24247, gene-LATHSAT_LOCUS24370, gene-LATHSAT_LOCUS25286, gene-LATHSAT_LOCUS25899, gene-LATHSAT_LOCUS26662, gene-LATHSAT_LOCUS7986, gene-LATHSAT_LOCUS8934, gene-LATHSAT_LOCUS9087, gene-LATHSAT_LOCUS9121, gene-LATHSAT_LOCUS9951